Organism: Enteractinococcus coprophilus. Proteins placed by automatic annotation (unreviewed entries).

Member: ribonucleoside-diphosphate reductase (EC 1.17.4.1). Genes: FB556_1220 (A0A543AJ06), FB556_1219 (A0A543AJ08)
  a 2'-deoxyribonucleoside 5'-diphosphate + [thioredoxin]-disulfide + H2O = a ribonucleoside 5'-diphosphate + [thioredoxin]-dithiol [RHEA:23252]

Pathway: DNA replication (genetic information processing) in Enteractinococcus coprophilus.
